BMP10
Organism: Callithrix jacchus

Receptors in cell-cell communication lists:
ACVR2A: listed by ConnectomeDB2025; inferred from the human pair; PMID 16049014, 22718755, 35643319
ACVR2B: listed by ConnectomeDB2025; inferred from the human pair; PMID 22718755
ACVRL1: listed by ConnectomeDB2025; inferred from the human pair; PMID 17068149, 22718755, 32238803
BMPR1A: listed by ConnectomeDB2025; inferred from the human pair; PMID 16049014
BMPR1B: listed by ConnectomeDB2025; inferred from the human pair; PMID 16049014
BMPR2: listed by ConnectomeDB2025; inferred from the human pair; PMID 16049014, 22718755, 35643319
ENG: listed by ConnectomeDB2025; inferred from the human pair; PMID 21737454